Organism: Chryseobacterium polytrichastri. Proteins placed by automatic annotation (unreviewed entries).

Sub-pathway: 2-oxobutanoate from L-threonine
Step 1 of 1: threonine ammonia-lyase (EC 4.3.1.19). Genes: ilvA (SAMN05444267_102126, A0A1M7C2D0)
  L-threonine = 2-oxobutanoate + NH4(+) [RHEA:22108]

Sub-pathway: L-isoleucine from 2-oxobutanoate
Step 1 of 4: acetolactate synthase (EC 2.2.1.6). Genes: SAMN05444267_102123 (A0A1M7C273)
  2 pyruvate + H(+) = (2S)-2-acetolactate + CO2 [RHEA:25249]
Step 3 of 4: dihydroxy-acid dehydratase (EC 4.2.1.9). Genes: ilvD (SAMN05444267_102122, A0A1M7C1N8)
  (2R)-2,3-dihydroxy-3-methylbutanoate = 3-methyl-2-oxobutanoate + H2O [RHEA:24809]
  (2R,3R)-2,3-dihydroxy-3-methylpentanoate = (S)-3-methyl-2-oxopentanoate + H2O [RHEA:27694]
Step 4 of 4: branched-chain-amino-acid transaminase (EC 2.6.1.42). Genes: ilvE (SAMN05444267_102121, A0A1M7C1Y5)
  L-isoleucine + 2-oxoglutarate = (S)-3-methyl-2-oxopentanoate + L-glutamate [RHEA:24801]
  L-leucine + 2-oxoglutarate = 4-methyl-2-oxopentanoate + L-glutamate [RHEA:18321]
  L-valine + 2-oxoglutarate = 3-methyl-2-oxobutanoate + L-glutamate [RHEA:24813]
Step 4 of 4: branched-chain-amino-acid transaminase (EC 2.6.1.42). Genes: SAMN05444267_101218 (A0A1M6XXQ3)
  L-isoleucine + 2-oxoglutarate = (S)-3-methyl-2-oxopentanoate + L-glutamate [RHEA:24801]
  L-valine + 2-oxoglutarate = 3-methyl-2-oxobutanoate + L-glutamate [RHEA:24813]
  L-leucine + 2-oxoglutarate = 4-methyl-2-oxopentanoate + L-glutamate [RHEA:18321]

Not placed at a step:
Other members. Genes: SAMN05444267_102125 (A0A1M7C231)

Pathway: L-isoleucine biosynthesis (amino-acid biosynthesis) in Chryseobacterium polytrichastri.
